Fatty acid activation in Nocardioides lianchengensis CGMCC 4 6858
Subsystem of EMBL GEMs Nocardioides lianchengensis CGMCC 4 6858, a genome-scale metabolic model of Nocardioides lianchengensis CGMCC 4 6858. It holds 3 reactions and 6 genes.
The model file names no subsystems; reactions are grouped by the subsystem or pathway that their identifiers have in BiGG, VMH, KEGG or MetaCyc, so a group may be only a fragment of its pathway.

1. Fatty acid  CoA ligase  hexadecanoate, EC 6.2.1.3
   ATP + CoA + Hexadecanoate (n-C16:0) -> AMP + Palmitoyl-CoA (n-C16:0CoA) + Diphosphate  (cytosol)
   Genes: WP_090849655.1 or WP_090852325.1 or WP_090856732.1 or WP_090859328.1 or WP_090859877.1 or WP_090861038.1

2. Fatty acid  CoA ligase  hexadecenoate
   ATP + CoA + Hexadecenoate (n-C16:1) -> AMP + Hexadecenoyl-CoA (n-C16:1CoA) + Diphosphate  (cytosol)
   Genes: WP_090849655.1 or WP_090856732.1 or WP_090859877.1 or WP_090861038.1

3. Fatty acid  CoA ligase  octadecenoate
   ATP + CoA + Octadecenoate (n-C18:1) -> AMP + Octadecenoyl-CoA (n-C18:1CoA) + Diphosphate  (cytosol)
   Genes: WP_090849655.1 or WP_090856732.1 or WP_090859877.1 or WP_090861038.1